Pathway: Base excision repair - Planktothrix rubescens
KEGG pathway prun03410
Organism: Planktothrix rubescens (Prokaryotes > Bacteria > Cyanobacteriota > Planktothrix)
The steps and any description are KEGG's general ones. This genome's genes are matched to them by orthology.
Class: Genetic Information Processing > Replication and repair

## Genes
  nth (PCC7821_04112): Endonuclease III [K10773; EC 3.2.2.-, 4.2.99.18]
  mutM (PCC7821_00091): Formamidopyrimidine-DNA glycosylase [K10563; EC 3.2.2.23, 4.2.99.18]
  udg (PCC7821_01734): Type-4 uracil-DNA glycosylase [K21929; EC 3.2.2.27]
  xthA (PCC7821_02683): Exodeoxyribonuclease III [K01142; EC 3.1.11.2]
  polA (PCC7821_02197): DNA polymerase I [K02335; EC 2.7.7.7]
  recJ (PCC7821_03156): Single-stranded-DNA-specific exonuclease RecJ [K07462; EC 3.1.-.-]
  recJ (PCC7821_04629): Single-stranded-DNA-specific exonuclease RecJ [K07462; EC 3.1.-.-]
  ligA (PCC7821_01859): DNA ligase [K01972; EC 6.5.1.2]
